A KEGG organism pathway
Organism: Phodopus roborovskii (desert hamster) (Eukaryotes > Animals > Mammals > Rodents)
Genes are placed on KEGG's reference pathway by orthology. The organism may not use every step.

[Reactions]
Thiamin monophosphate => Thiamine. Thiamin monophosphate + H2O <=> Thiamine + Orthophosphate (R02135, EC 3.1.3.1, 3.1.3.2). Catalysed by alkaline phosphatase: Alpl (127213201), 127226619, 127226620, 127226621; low molecular weight phosphotyrosine protein phosphatase: Acp1 (127234377).
Thiamine => Thiamin diphosphate. ATP + Thiamine <=> AMP + Thiamin diphosphate (R00619, EC 2.7.6.2). Catalysed by thiamine pyrophosphokinase: Tpk1 (127214322).
Thiamin diphosphate => Thiamin monophosphate. Thiamin diphosphate + H2O <=> Thiamin monophosphate + Orthophosphate (R00615, EC 3.6.1.15). Catalysed by nucleoside-triphosphatase: Ntpcr (127234554).
Thiamin triphosphate => Thiamin diphosphate. Thiamin triphosphate + H2O <=> Thiamin diphosphate + Orthophosphate (R00618, EC 3.6.1.28). Catalysed by thiamine-triphosphatase: Thtpa (127230395).
Thiamin diphosphate => Thiamin triphosphate. Thiamin diphosphate + ADP <=> Thiamin triphosphate + AMP (R11319, EC 2.7.4.3). Catalysed by adenylate kinase: 127216794, Ak8 (127222679), Ak1 (127222776), Ak4 (127224984), Ak2 (127225392), 127227951, Ak7 (127231123).
[Enzyme]-cysteine + L-Cysteine => [Enzyme]-S-sulfanylcysteine. [Enzyme]-cysteine + L-Cysteine <=> [Enzyme]-S-sulfanylcysteine + L-Alanine (R07460, EC 2.8.1.7). Catalysed by cysteine desulfurase: Nfs1 (127224942).

Name of this pathway: Thiamine metabolism - Phodopus roborovskii (desert hamster)
KEGG pathway prob00730
Class: Metabolism > Metabolism of cofactors and vitamins
